# Integrated stress response (ISR) signaling pathway - Hoeflea alexandrii
KEGG pathway hoax04156
Organism: Hoeflea alexandrii (Prokaryotes > Bacteria > Alphaproteobacteria > Hoeflea)
Projected from a reference pathway through KEGG orthologs, so not all of it need apply to this organism.
Only part of this genome's gene assignments is listed here.
Class: Cellular Processes > Cell growth and death

Genes:
dnaK (ABWH89_02915): molecular chaperone DnaK [K04043]
groL (ABWH89_21460): chaperonin GroEL [K04077; EC 5.6.1.7]
